Steroid biosynthesis - Candidatus Nitrospira neomarina
KEGG pathway nneo00100
Organism: Candidatus Nitrospira neomarina (Prokaryotes > Bacteria > Nitrospirota > Nitrospira)
The steps and any description are KEGG's general ones. This genome's genes are matched to them by orthology.
Only part of this genome's gene assignments is listed here.
Class: Metabolism > Lipid metabolism

Reactions
  trans,trans-Farnesyl diphosphate => Presqualene diphosphate. 2 trans,trans-Farnesyl diphosphate <=> Diphosphate + Presqualene diphosphate (R00702, EC 2.5.1.21). Catalysed by farnesyl-diphosphate farnesyltransferase: PQG83_06605.
  Presqualene diphosphate => Squalene. Presqualene diphosphate + NADPH + H+ <=> Diphosphate + Squalene + NADP+ (R02872, EC 2.5.1.21). Catalysed by farnesyl-diphosphate farnesyltransferase: PQG83_06605.
